Arginine and proline metabolism in Bacteroides ovatus ERR1204053
Subsystem of AGORA2 Bacteroides ovatus ERR1204053, a genome-scale metabolic model of Bacteroides ovatus ERR1204053, version 2.01. It holds 21 reactions and 18 genes.

- 5-Deoxyadenosine + Water => 5-deoxyribose + Adenine in the cytosol. 5-deoxyadenosine nuclosidase, no gene assigned.
- N-acetyl-L-glutamate(2-) + ATP => N-acetyl-L-gamma-glutamyl phosphate(3-) + ADP in the cytosol. acetylglutamate kinase (EC 2.7.2.8), encoded by ERR1204053.contigs.RAST.CDS.1038.
- N(2)-acetyl-L-ornithine + Carbamoyl phosphate => N-Acetyl-L-citrulline + hydrogenphosphate in the cytosol. N-acetylornithine carbamoyltransferase (EC 2.1.3.9), encoded by ERR1204053.contigs.RAST.CDS.2731.
- N(2)-acetyl-L-ornithine + 2-Oxoglutarate <=> 2-acetamido-5-oxopentanoate + L-glutamate in the cytosol. acetylornithine transaminase (EC 2.6.1.11), encoded by ERR1204053.contigs.RAST.CDS.1391.
- ATP + L-glutamate => ADP + L-Glutamate 5-phosphate in the cytosol. glutamate 5-kinase (EC 2.7.2.11), encoded by ERR1204053.contigs.RAST.CDS.2727.
- L-Glutamate 5-phosphate + proton + Nicotinamide adenine dinucleotide phosphate - reduced <=> L-Glutamate 5-semialdehyde + Nicotinamide adenine dinucleotide phosphate + hydrogenphosphate in the cytosol. Glutamate-5-semialdehyde dehydrogenase, reversible (EC 1.2.1.41), encoded by ERR1204053.contigs.RAST.CDS.2730.
- S-Adenosyl-L-methionine + proton => S-Adenosylmethioninamine + Carbon dioxide in the cytosol. Adenosylmethionine Decarboxylase (EC 4.1.1.50), no gene assigned.
- 4-Guanidinobutanamide + Water => 4-Guanidinobutanoate + Ammonium in the cytosol. amidase (EC 3.5.1.4), encoded by ERR1204053.contigs.RAST.CDS.3269.
- Water + 2-Phenylacetamide => Ammonium + phenylacetate in the cytosol. amidase (EC 3.5.1.4), encoded by ERR1204053.contigs.RAST.CDS.3269.
- Acetamide + Water => Acetate + Ammonium in the cytosol. amidase (EC 3.5.1.4), encoded by ERR1204053.contigs.RAST.CDS.3269.
- Acrylamide + Water => acrylate + Ammonium in the cytosol. amidase (EC 3.5.1.4), encoded by ERR1204053.contigs.RAST.CDS.3269.
- L-arginine + proton => agmatinium(2+) + Carbon dioxide in the cytosol. arginine decarboxylase (EC 4.1.1.19), encoded by ERR1204053.contigs.RAST.CDS.1037.
- agmatinium(2+) + Water => N-Carbamoylputrescine + Ammonium in the cytosol. Agmantine deiminase (EC 3.5.3.12), encoded by ERR1204053.contigs.RAST.CDS.3270.
- agmatinium(2+) + Water => Putrescine + Urea in the cytosol. agmatinase (EC 3.5.3.11), no gene assigned.
- 2-Oxoglutarate + erythro-4-hydroxy-L-glutamate(1-) => 4-hydroxy-2-oxoglutarate(2-) + L-glutamate in the cytosol. L-Erythro-4-Hydroxyglutamate:2-Oxoglutarate Aminotransferase (EC 2.6.1.1), encoded by ERR1204053.contigs.RAST.CDS.2964 or ERR1204053.contigs.RAST.CDS.2167 or ERR1204053.contigs.RAST.CDS.2444 or ERR1204053.contigs.RAST.CDS.4873 or ERR1204053.contigs.RAST.CDS.2648.
- 4-hydroxy-2-oxoglutarate(2-) <=> glyoxylate + Pyruvate in the cytosol. 2-dehydro-3-deoxy-phosphogluconate aldolase (EC 4.1.2.14), encoded by ERR1204053.contigs.RAST.CDS.4329 and ERR1204053.contigs.RAST.CDS.4329.
- 5-Methylthioadenosine + Water => 5-Methylthio-D-ribose + Adenine in the cytosol. methylthioadenosine nucleosidase (EC 3.2.2.16), encoded by ERR1204053.contigs.RAST.CDS.626 and ERR1204053.contigs.RAST.CDS.626.
- Nicotinamide adenine dinucleotide phosphate + L-proline <=> 1-Pyrroline-5-carboxylate + 2 proton + Nicotinamide adenine dinucleotide phosphate - reduced in the cytosol. L-ProlineNADP+ 5-oxidoreductase (EC 1.5.1.2), encoded by ERR1204053.contigs.RAST.CDS.543 or ERR1204053.contigs.RAST.CDS.1390.
- Nicotinamide adenine dinucleotide + L-proline => 1-Pyrroline-5-carboxylate + 2 proton + Nicotinamide adenine dinucleotide - reduced in the cytosol. L-ProlineNAD+ 5-Oxidoreductase (EC 1.5.1.2, 1.5.99.8), encoded by ERR1204053.contigs.RAST.CDS.543 or ERR1204053.contigs.RAST.CDS.1390.
- Acetyl-CoA + Spermidine => N(1)-acetylspermidinium(2+) + Coenzyme A + proton in the cytosol. Spermidine acetyltransferase (EC 2.3.1.57), encoded by ERR1204053.contigs.RAST.CDS.2646.
- Acetyl-CoA + Spermidine => Coenzyme A + proton + N(8)-acetylspermidinium(2+) in the cytosol. Spermidine acetyltransferase (N8) (EC 2.3.1.57, 2.6.1.29), encoded by ERR1204053.contigs.RAST.CDS.2646.

Genes: ERR1204053.contigs.RAST.CDS.1038, ERR1204053.contigs.RAST.CDS.2731, ERR1204053.contigs.RAST.CDS.1391, ERR1204053.contigs.RAST.CDS.3270, ERR1204053.contigs.RAST.CDS.3269, ERR1204053.contigs.RAST.CDS.1037, ERR1204053.contigs.RAST.CDS.4329, ERR1204053.contigs.RAST.CDS.2964, ERR1204053.contigs.RAST.CDS.2167, ERR1204053.contigs.RAST.CDS.2444, ERR1204053.contigs.RAST.CDS.4873, ERR1204053.contigs.RAST.CDS.2648, ERR1204053.contigs.RAST.CDS.2730, ERR1204053.contigs.RAST.CDS.2727, ERR1204053.contigs.RAST.CDS.626, ERR1204053.contigs.RAST.CDS.543, ERR1204053.contigs.RAST.CDS.1390, ERR1204053.contigs.RAST.CDS.2646